# Phytohormone action > brassinosteroid > biosynthesis > 6-deoxocastasterone 6-oxidase (BR6OX)

Organism: Cardamine hirsuta
Source: MapMan bin assignment (PLAZA 5.0)

Genes assigned to this bin (2):
- CARHR153250
- CARHR263500

Identifier: 11.3.1.5
Parent bin: Phytohormone action > brassinosteroid > biosynthesis
